Pathway: Steroid degradation - Zhouia spongiae
KEGG pathway zsp00984
Organism: Zhouia spongiae (Prokaryotes > Bacteria > Bacteroidota > Zhouia)
The steps and any description are KEGG's general ones. This genome's genes are matched to them by orthology.
Class: Metabolism > Xenobiotics biodegradation and metabolism

Reactions:
- 3-[(3aS,4S,5R,7aS)-5-Hydroxy-7a-methyl-1-oxooctahydro-1H-inden-4-yl]-3-oxopropanoyl-CoA => Acetyl-CoA + (3aS,4S,5R,7aS)-5-Hydroxy-7a-methyl-1-oxooctahydro-1H-indene-4-carboxyl-CoA. 3-[(3aS,4S,5R,7aS)-5-Hydroxy-7a-methyl-1-oxooctahydro-1H-inden-4-yl]-3-oxopropanoyl-CoA + CoA <=> (3aS,4S,5R,7aS)-5-Hydroxy-7a-methyl-1-oxooctahydro-1H-indene-4-carboxyl-CoA + Acetyl-CoA (R13479, EC 2.3.1.16). Catalysed by acetyl-CoA acyltransferase: MQE36_11155.
- 9-Carboxy-6-methyl-3,7-dioxononanoyl-CoA => Acetyl-CoA + 7-Carboxy-4-methyl-5-oxoheptanoyl-CoA. 9-Carboxy-6-methyl-3,7-dioxononanoyl-CoA + CoA <=> 7-Carboxy-4-methyl-5-oxoheptanoyl-CoA + Acetyl-CoA (R13483, EC 2.3.1.16). Catalysed by acetyl-CoA acyltransferase: MQE36_11155.
- 3,24-Dioxocholest-4-en-26-oyl-CoA => Propanoyl-CoA + 3-Oxochol-4-en-24-oyl-CoA. 3,24-Dioxocholest-4-en-26-oyl-CoA + CoA <=> 3-Oxochol-4-en-24-oyl-CoA + Propanoyl-CoA (R13467, EC 2.3.1.16). Catalysed by acetyl-CoA acyltransferase: MQE36_11155.
- 3,22-Dioxochol-4-en-24-oyl-CoA => Acetyl-CoA + 3-Oxopregnene-20-carboxyl-CoA. 3,22-Dioxochol-4-en-24-oyl-CoA + CoA <=> 3-Oxopregnene-20-carboxyl-CoA + Acetyl-CoA (R13471, EC 2.3.1.16). Catalysed by acetyl-CoA acyltransferase: MQE36_11155.

Compounds on the reference map, across all species:
Pyruvate; Acetyl-CoA; Succinyl-CoA; Propanoyl-CoA; Cholesterol; Androstenedione; Propanal; Testosterone; Cholest-4-en-3-one; 5alpha-Androstane-3,17-dione; Dehydroepiandrosterone; 3,4-Dihydroxy-9,10-secoandrosta-1,3,5(10)-triene-9,17-dione; 3-Hydroxy-5,9,17-trioxo-4,5:9,10-disecoandrosta-1(10),2-dien-4-oate; 4-Hydroxy-2-oxohexanoic acid; Epiandrosterone; 2-Hydroxy-cis-hex-2,4-dienoate; 9alpha-Hydroxyandrosta-1,4-diene-3,17-dione; 3-Hydroxy-9,10-secoandrosta-1,3,5(10)-triene-9,17-dione; Androsta-1,4-diene-3,17-dione; 3-[(3aS,4S,7aS)-7a-Methyl-1,5-dioxo-octahydro-1H-inden-4-yl]propanoate; 5-Androstene-3,17-dione; 3-[(3aS,4S,7aS)-7a-Methyl-1,5-dioxo-octahydro-1H-inden-4-yl]propanoyl-CoA; (25R)-3-Oxocholest-4-en-26-oate; (25S)-3-Oxocholest-4-en-26-oyl-CoA; Delta4-Dafachronic acid; 3-Oxochol-4-en-24-oyl-CoA; 3-[(3aS,4S,5R,7aS)-5-Hydroxy-7a-methyl-1-oxooctahydro-1H-inden-4-yl]propanoyl-CoA; (2E)-3-[(3aS,4S,5R,7aS)-5-Hydroxy-7a-methyl-1-oxooctahydro-1H-inden-4-yl]prop-2-enoyl-CoA; 3-[(3aS,4S,5R,7aS)-5-Hydroxy-7a-methyl-1-oxooctahydro-1H-inden-4-yl]-3-hydroxypropanoyl-CoA; 3-[(3aS,4S,5R,7aS)-5-Hydroxy-7a-methyl-1-oxooctahydro-1H-inden-4-yl]-3-oxopropanoyl-CoA; (3aS,4S,5R,7aS)-5-Hydroxy-7a-methyl-1-oxooctahydro-1H-indene-4-carboxyl-CoA; (7aS)-7a-Methyl-1,5-dioxo-2,3,5,6,7,7a-hexahydro-1H-indene-4-carboxyl-CoA; 3-Oxocholest-4,24-dien-26-oyl-CoA; (25R)-3-Oxocholest-4-en-26-oyl-CoA; 24-Hydroxy-3-oxocholest-4-en-26-oyl-CoA; 3,24-Dioxocholest-4-en-26-oyl-CoA; 3-Oxochol-4,22-dien-24-oyl-CoA; (22S)-Hydroxy-3-oxochol-4-en-24-oyl-CoA; 3,22-Dioxochol-4-en-24-oyl-CoA; 3-Oxopregnene-20-carboxyl-CoA; 3-Oxo-4,17-pregnadiene-20-carboxyl-CoA; 17-Hydroxy-3-oxo-4-pregnene-20-carboxyl-CoA; (3R)-2-(2-carboxyethyl)-3-methyl-6-oxocyclohex-1-ene-1-carboxyl-CoA; 9-Carboxy-6-methyl-3,7-dioxononanoyl-CoA; 7-Carboxy-4-methyl-5-oxoheptanoyl-CoA; (2E)-7-Carboxy-4-methyl-5-oxohept-2-enoyl-CoA; 7-Carboxy-3-hydroxy-4-methyl-5-oxoheptanoyl-CoA; 7-Carboxy-4-methyl-3,5-dioxoheptanoyl-CoA; 5-Carboxy-2-methyl-3-oxopentanoyl-CoA

Related pathways:
- Glycolysis / Gluconeogenesis; Citrate cycle (TCA cycle); Propanoate metabolism
